Organism: Chromochloris zofingiensis
Source: CzofingiensisCyc enzyme list, placed on PMN pathways by enzyme name (computationally predicted pathway/genome database)

Reaction steps:
1. a 1,2-diacyl-sn-glycerol 3-diphosphate + H2O => a phosphatidate + phosphate + H+ (EC 3.6.1.75)
   enzyme: diacylglycerol pyrophosphate phosphatase, encoded by Cz11g09050, Cz10g16040
   follows step 5
2. a 1-phosphatidyl-1D-myo-inositol 4,5-bisphosphate + H2O => a 1,2-diacyl-sn-glycerol + D-myo-inositol (1,4,5)-trisphosphate + H+ (EC 3.1.4.11)
   no enzyme is linked to this step in the database
3. ATP + a 1,2-diacyl-sn-glycerol => H+ + a phosphatidate + ADP (EC 2.7.1.107)
   enzyme: diacylglycerol kinase, encoded by Cz09g20130, Cz05g17130, Cz07g26190, Cz01g12160, Cz10g21110
4. a phosphatidylcholine + H2O => a phosphatidate + choline + H+ (EC 3.1.4.4)
   enzyme: phosphatidylcholine cholineesterase, encoded by Cz08g02070, Cz04g09160, Cz15g02160, Cz14g02110
5. a phosphatidate + ATP <=> a 1,2-diacyl-sn-glycerol 3-diphosphate + ADP (EC 2.7.4)
   no enzyme is linked to this step in the database
   follows step 1, 3

Genes (11): Cz11g09050, Cz10g16040, Cz09g20130, Cz05g17130, Cz07g26190, Cz01g12160, Cz10g21110, Cz08g02070, Cz04g09160, Cz15g02160, Cz14g02110

The pathway described above is: phosphatidate metabolism, as a signaling molecule

Identifier: PWY-7039
Synonyms: PA metabolism
Pathway class: Phospholipid Biosynthesis
Evidence in the reference record: computational

Summary (from the reference record of this pathway):
Phosphatidate (PA) is an intermediate in structural lipid biosynthesis (see phospholipid biosynthesis II and triacylglycerol biosynthesis). PA has also emerged as an important second messenger in plants as it was known for animals. In plants, PA is rapidly and transiently generated in response to a number of biotic (pathogens) and abiotic (such as cold and salt stress) stimulates (reviewed in [PMID 16023886]). Using a so-called differential labeling method, it was shown that there are two pathways, the phospholipase C and diacylglycerol kinase pathway (PLC pathway), and the phospholipase D pathway (PLD pathway), that generate PA as a signaling molecule in response to environmental signals (reviewed in [PMID 19394438]). In the PLC pathway, phosphatidylinositol-4,5-bisphosphate, derived from phosphatidylinositol, is converted to diacylglycerol which is rapidly phosphorylated to PA. In the PLD pathway, PA is directly formed from structural lipid phosphatidylcholine. The two pathways are differentially activated in response to different stimulates [PMID 16023886]. Once formed, PA can be further converted to diacylglycerol pyrophosphate (DGPP) by PA kinase (reviewed in [PMID 16469533]). This is a possible mechanism in PA attenuation. Interestingly, mammals do not seem to have PA kinase activity.
